Hippo signaling pathway - fly - Gasterosteus aculeatus (three-spined stickleback)
KEGG pathway gat04391
Organism: Gasterosteus aculeatus (three-spined stickleback) (Eukaryotes > Animals > Fishes > other Teleostei)
The steps and any description are KEGG's general ones. This genome's genes are matched to them by orthology.
Class: Environmental Information Processing > Signal transduction

Interactions and regulation (reference wiring, genes placed by orthology):
- llgl2/llgl1 inhibits prkci.
- prkci indirectly activates rassf4a/rassf2b.
- rassf4a/rassf2b inhibits stk3.
- stk3 activates lats1/lats2 and mob1a/120831591 [MOB1] by phosphorylation.
- actb2 group (actb2, actb1, 120813129 [ACTB_G1], 120814803 [ACTB_G1], 120814804 [ACTB_G1]) indirectly inhibits lats1/lats2.
- tp63 activates stk3.
- mapk9 group (mapk9, mapk8b, mapk8a, mapk10) indirectly inhibits lats1/lats2.
- nf2b/nf2a binds wwc1.
- nf2b/nf2a activates sav1.
- wwc1 activates sav1.
- tead1a group (tead1a, tead3a, tead3b, tead1b, 120809313 [TEAD], 120812756 [TEAD]) induces expression of ccne2/ccne1/120826966 [CCNE], myca/mych, wwc1, fjx1/120812255 [FJX1], 120831042 [CRB] and wnt1.
- 120831042 [CRB] binds 120831042 [CRB].
- ajuba inhibits sav1 and lats1/lats2.
- tshz3b group (tshz3b, 120809609 [TSHZ], 120810348 [TSHZ], 120812769 [TSHZ], 120826446 [TSHZ], 120829680 [TSHZ]) induces expression of myca/mych.

Genes:
- wnt1 (120829114): wingless-type MMTV integration site family, member 1 [K03209]
- ppp2r1bb (120817718): serine\/threonine-protein phosphatase 2A 65 kDa regulatory subunit A beta isoform [K03456]
- 120811645: LOW QUALITY PROTEIN: partitioning defective 3 homolog [K04237]
- 120817530: serine\/threonine-protein phosphatase 2A 55 kDa regulatory subunit B beta isoform isoform X1 [K04354]
- 120817983: serine\/threonine-protein phosphatase 2A 55 kDa regulatory subunit B gamma isoform isoform X1 [K04354]
- ppp2r2d (120820694): serine\/threonine-protein phosphatase 2A 55 kDa regulatory subunit B delta isoform [K04354]
- ppp2r2ca (120825611): protein phosphatase 2, regulatory subunit B, gamma a [K04354]
- ppp2r2aa (120830999): serine\/threonine-protein phosphatase 2A 55 kDa regulatory subunit B alpha isoform [K04354]
- 120831805: serine\/threonine-protein phosphatase 2A 55 kDa regulatory subunit B alpha isoform-like [K04354]
- myca (120811943): LOW QUALITY PROTEIN: transcriptional regulator Myc-A [K04377]
- mych (120834660): myelocytomatosis oncogene homolog [K04377]
- 120817773: serine/threonine-protein phosphatase 2A catalytic subunit alpha isoform-like [K04382; EC 3.1.3.16]
- ppp2cab (120821562): serine/threonine-protein phosphatase 2A catalytic subunit alpha isoform [K04382; EC 3.1.3.16]
- 120830754: serine/threonine-protein phosphatase 2A catalytic subunit beta isoform [K04382; EC 3.1.3.16]
- stk3 (120826522): serine/threonine kinase 3 [K04412]
- mapk9 (120817444): mitogen-activated protein kinase 9 [K04440; EC 2.7.11.24]
- mapk8b (120819217): LOW QUALITY PROTEIN: mitogen-activated protein kinase 8 [K04440; EC 2.7.11.24]
- mapk8a (120820300): mitogen-activated protein kinase 8 isoform X1 [K04440; EC 2.7.11.24]
- mapk10 (120831463): mitogen-activated protein kinase 10 isoform X1 [K04440; EC 2.7.11.24]
- smad1 (120825572): mothers against decapentaplegic homolog 1 [K04676]
- rerea (120828822): arginine-glutamic acid dipeptide repeats protein isoform X1 [K05628]
- rereb (120834995): arginine-glutamic acid dipeptide repeats protein isoform X1 [K05628]
- actb2 (100174883): actin, cytoplasmic 2 [K05692]
- 120813129: actin, cytoplasmic 3-like [K05692]
- 120814803: actin, cytoplasmic 3-like [K05692]
- 120814804: actin, cytoplasmic 1-like [K05692]
- actb1 (120824906): actin, cytoplasmic 1 [K05692]
- prkci (120816261): protein kinase C iota type [K06069; EC 2.7.11.13]
- pals1b (120807648): MAGUK p55 subfamily member 5b isoform X1 [K06091]
- 120833093: MAGUK p55 subfamily member 5-A-like [K06091]
- 120809536: partitioning defective protein 6 [K06093]
- pard6gb (120826734): partitioning defective protein 6 [K06093]
- pard6b (120829638): partitioning defective protein 6 [K06093]
- llgl2 (120819492): lethal(2) giant larvae protein [K06094]
- llgl1 (120828273): lethal(2) giant larvae protein [K06094]
- 120821621: multiple PDZ domain protein [K06095]
- si:dkey-92j12.5 (120825236): multiple PDZ domain protein [K06095]
- ccne2 (120810502): G1/S-specific cyclin-E1 [K06626]
- 120826966: G1/S-specific cyclin-E1 [K06626]
- ccne1 (120832265): G1/S-specific cyclin-E1 [K06626]
- 120821399: 14-3-3 protein epsilon isoform X1 [K06630]
- ywhae1 (120835221): tyrosine 3-monooxygenase/tryptophan 5-monooxygenase activation protein, epsilon polypeptide 1 [K06630]
- mob1a (120830613): MOB kinase activator 1 [K06685]
- 120831591: MOB kinase activator 1 [K06685]
- lats1 (120807851): serine/threonine-protein kinase LATS1 isoform X1 [K08791; EC 2.7.11.1]
- lats2 (120833491): serine/threonine-protein kinase LATS2 [K08791; EC 2.7.11.1]
- csnk1e (120819014): casein kinase I [K08960; EC 2.7.11.1]
- 120828128: casein kinase I [K08960; EC 2.7.11.1]
- 120809609: teashirt homolog 3-like [K09236]
- 120810348: teashirt homolog 1-like [K09236]
- 120812769: teashirt homolog 3-like isoform X1 [K09236]
- 120826446: teashirt homolog 1-like [K09236]
- 120829680: teashirt homolog 2 [K09236]
- tshz3b (120834781): teashirt homolog 3b [K09236]
- 120809313: transcriptional enhancer factor TEF-3-like [K09448]
- tead1a (120809526): transcriptional enhancer factor TEF-1a isoform X1 [K09448]
- 120812756: transcriptional enhancer factor TEF-1-like isoform X1 [K09448]
- tead3a (120829580): transcriptional enhancer factor TEF-5 isoform X1 [K09448]
- tead3b (120834740): TEA domain family member 3 b isoform X1 [K09448]
- tead1b (120834801): transcriptional enhancer factor TEF-1 isoform X1 [K09448]
- rassf4a (120820655): Ras association domain-containing protein 2/4 [K09851]
- rassf2b (120830381): Ras association domain-containing protein 2/4 [K09851]
- tp63 (120823898): tumor protein 63 isoform X1 [K10149]
- 120824323: disks large homolog 1-like isoform X1 [K12076]
- scrib (120811786): protein scribble [K16175]
- 120810075: 14-3-3 protein beta\/alpha-B-like [K16197]
- 120826420: 14-3-3 protein beta\/alpha-like [K16197]
- 120829687: 14-3-3 protein beta\/alpha-1-like [K16197]
- 120833298: 14-3-3 protein zeta-like [K16197]
- ywhaba (120835425): 14-3-3 protein beta\/alpha-A [K16197]
- lix1l (120826206): LIX1-like protein [K16673]
- fjx1 (120809608): four-jointed box protein 1 [K16674]
- 120812255: four-jointed box protein 1 [K16674]
- zdhhc18b (120826373): palmitoyltransferase ZDHHC18-B [K16675; EC 2.3.1.225]
- zdhhc14 (120832550): palmitoyltransferase ZDHHC14 isoform X1 [K16675; EC 2.3.1.225]
- 120823511: lipoma-prefererred partner [K16676]
- limd1b (120826066): lipoma-prefererred partner [K16676]
- 120831042: protein crumbs homolog 1-like [K16681]
- ajuba (120822129): LIM domain-containing protein ajuba [K16682]
- nf2b (120821771): neurofibromin 2b (merlin) isoform X1 [K16684]
- nf2a (120830467): LOW QUALITY PROTEIN: neurofibromin 2a (merlin) [K16684]
- wwc1 (120822202): protein KIBRA [K16685]
- sav1 (120833356): scaffold protein salvador [K16686]
- 120819419: discs large protein 5 [K24050]
- dlg5a (120820514): discs large protein 5 [K24050]
